Mismatch repair - Acinetobacter seifertii
KEGG pathway asei03430
Organism: Acinetobacter seifertii (Prokaryotes > Bacteria > other Gammaproteobacteria > Acinetobacter)
The steps and any description are KEGG's general ones. This genome's genes are matched to them by orthology.
Class: Genetic Information Processing > Replication and repair

## Genes
* mutS (I8T81_12725): DNA mismatch repair protein MutS [K03555]
* mutL (I8T81_07160): DNA mismatch repair endonuclease MutL [K03572]
* I8T81_16510: ATP-dependent helicase [K03657; EC 5.6.2.4]
* I8T81_12895: exodeoxyribonuclease VII large subunit [K03601; EC 3.1.11.6]
* I8T81_12900: exodeoxyribonuclease VII [K03602; EC 3.1.11.6]
* I8T81_05995: DUF3820 family protein [K10857; EC 3.1.11.-]
* recJ (I8T81_00925): single-stranded-DNA-specific exonuclease RecJ [K07462; EC 3.1.-.-]
* ssb (I8T81_01090): single-stranded DNA-binding protein [K03111]
* dnaE (I8T81_11260): DNA polymerase III subunit alpha [K02337; EC 2.7.7.7]
* I8T81_00010: DNA polymerase III subunit beta [K02338; EC 2.7.7.7]
* I8T81_07525: DNA polymerase III subunit gamma/tau [K02343; EC 2.7.7.7]
* holA (I8T81_16135): DNA polymerase III subunit delta [K02340; EC 2.7.7.7]
* I8T81_10745: DNA polymerase III subunit delta' [K02341; EC 2.7.7.7]
* dnaQ (I8T81_13715): DNA polymerase III subunit epsilon [K14159; EC 3.1.26.4, 2.7.7.7]
* I8T81_17590: DNA polymerase III subunit chi [K02339; EC 2.7.7.7]
* ligA (I8T81_15020): NAD-dependent DNA ligase LigA [K01972; EC 6.5.1.2]
